A KEGG organism pathway
Organism: Camelus dromedarius (Arabian camel) (Eukaryotes > Animals > Mammals > Artiodactyla)
Projected from a reference pathway through KEGG orthologs, so not all of it need apply to this organism.

Interactions and regulation (reference wiring, genes placed by orthology):
* CD80/CD86 activates CD28.
* FASLG activates FAS.
* CD40LG activates CD40.
* 105102978 [IGH]/116151844 [IGH]/116153639 [IGH] activates TSHR.
* CD86 activates CD28.
* 105102978 [IGH]/116151844 [IGH]/116153639 [IGH] inhibits TSHR.

Genes:
* TPO (105105788): thyroid peroxidase [K00431; EC 1.11.1.8]
* 105094200: granzyme B [K01353; EC 3.4.21.79]
* 116153371: granzyme B-like [K01353; EC 3.4.21.79]
* 116153492: mast cell protease 1A-like [K01353; EC 3.4.21.79]
* CD40 (105087849): tumor necrosis factor receptor superfamily member 5 isoform X1 [K03160]
* CD40LG (105101647): CD40 ligand [K03161]
* TSHR (105086050): thyrotropin receptor isoform X1 [K04249]
* FASLG (105092770): tumor necrosis factor ligand superfamily member 6 [K04389]
* FAS (105102832): tumor necrosis factor receptor superfamily member 6 isoform X1 [K04390]
* TSHB (105089625): thyrotropin subunit beta [K05251]
* CD80 (105090327): T-lymphocyte activation antigen CD80 isoform X1 [K05412]
* CD86 (105090303): T-lymphocyte activation antigen CD86 isoform X1 [K05413]
* 105095932: interferon alpha-14-like [K05414]
* 105105457: LOW QUALITY PROTEIN: interferon alpha-1-like [K05414]
* 105105461: LOW QUALITY PROTEIN: interferon alpha-14-like [K05414]
* 105105541: interferon alpha-1-like [K05414]
* 116152603: interferon alpha-14-like [K05414]
* 116152604: interferon alpha-14-like [K05414]
* IL5 (105090101): interleukin-5 [K05428]
* IL2 (105093664): interleukin 2 precursor [K05429]
* IL4 (105090136): interleukin 4 precursor [K05430]
* IL10 (105098609): interleukin-10 [K05443]
* CD28 (105098982): T-cell-specific surface glycoprotein CD28 [K06470]
* CTLA4 (105098983): cytotoxic T-lymphocyte protein 4 [K06538]
* 105087478: patr class I histocompatibility antigen, B-1 alpha chain isoform X1 [K06751]
* 105087509: BOLA class I histocompatibility antigen, alpha chain BL3-7 isoform X1 [K06751]
* 105087511: LOW QUALITY PROTEIN: BOLA class I histocompatibility antigen, alpha chain BL3-7-like [K06751]
* 105104206: H-2 class I histocompatibility antigen, Q10 alpha chain-like [K06751]
* 116147754: LOW QUALITY PROTEIN: saoe class I histocompatibility antigen, A alpha chain-like [K06751]
* 116152169: class I histocompatibility antigen, Gogo-B*0201 alpha chain-like [K06751]
* 105101397: HLA class II histocompatibility antigen, DO alpha chain [K06752]
* 105101401: HLA class II histocompatibility antigen, DM alpha chain isoform X1 [K06752]
* 105101402: HLA class II histocompatibility antigen, DM beta chain [K06752]
* 105101408: HLA class II histocompatibility antigen, DO beta chain [K06752]
* 105101409: LOW QUALITY PROTEIN: SLA class II histocompatibility antigen, DQ haplotype D alpha chain-like [K06752]
* 105101410: LOW QUALITY PROTEIN: DLA class II histocompatibility antigen, DR-1 beta chain-like [K06752]
* 105101411: boLa class II histocompatibility antigen, DQB*0101 beta chain [K06752]
* 105101412: SLA class II histocompatibility antigen, DQ haplotype D alpha chain [K06752]
* 105101413: LOW QUALITY PROTEIN: DLA class II histocompatibility antigen, DR-1 beta chain-like [K06752]
* 105101414: mamu class II histocompatibility antigen, DR alpha chain [K06752]
* 105101433: HLA class II histocompatibility antigen, DP beta 1 chain [K06752]
* 105101434: HLA class II histocompatibility antigen, DP alpha 1 chain [K06752]
* 105101437: HLA class II histocompatibility antigen, DRB1-1 beta chain-like isoform X2 [K06752]
* 116147669: LOW QUALITY PROTEIN: boLa class II histocompatibility antigen, DQB*0101 beta chain-like [K06752]
* 116147670: SLA class II histocompatibility antigen, DQ haplotype D alpha chain [K06752]
* 105102978: uncharacterized protein LOC105102978 [K06856]
* 116151844: uncharacterized protein LOC116151844 [K06856]
* 116153639: immunoglobulin mu heavy chain-like [K06856]
* PRF1 (105099893): perforin-1 [K07818]
* CGA (105095553): glycoprotein hormones alpha chain [K08522]
* TG (105096470): thyroglobulin [K10809]

The pathway described above: Autoimmune thyroid disease - Camelus dromedarius (Arabian camel)
KEGG pathway cdk05320
Class: Human Diseases > Immune disease
